7,8-dihydroneopterin triphosphate biosynthesis in Parasphingopyxis marina

Class: Cofactor biosynthesis. Proteins placed by automatic annotation (unreviewed entries).

Sub-pathway: 7,8-dihydroneopterin triphosphate from GTP
Step 1 of 1: GTP cyclohydrolase I (EC 3.5.4.16). Genes: folE (H6P80_11230, A0A842I0L7)
  GTP + H2O = 7,8-dihydroneopterin 3'-triphosphate + formate + H(+) [RHEA:17473]
